RNA polymerase - Pandoraea oxalativorans
KEGG pathway pox03020
Organism: Pandoraea oxalativorans (Prokaryotes > Bacteria > Betaproteobacteria > Pandoraea)
Derived from the reference map by orthology, which does not show that the pathway is active here.
Class: Genetic Information Processing > Transcription

Genes
- MB84_03070: DNA-directed RNA polymerase subunit beta [K03043; EC 2.7.7.6]
- MB84_03065: DNA-directed RNA polymerase subunit beta' [K03046; EC 2.7.7.6]
- MB84_02780: DNA-directed RNA polymerase subunit alpha [K03040; EC 2.7.7.6]
- MB84_19650: DNA-directed RNA polymerase subunit omega [K03060; EC 2.7.7.6]
